A KEGG organism pathway
Organism: Simplicispira suum (Prokaryotes > Bacteria > Betaproteobacteria > Simplicispira)
Projected from a reference pathway through KEGG orthologs, so not all of it need apply to this organism.

[Genes]
  C6571_13285: NADH-quinone oxidoreductase subunit
  C6571_13290: NADH-quinone oxidoreductase subunit
  C6571_13295: NADH-quinone oxidoreductase subunit

The pathway described above: Oxidative phosphorylation - Simplicispira suum
KEGG pathway simp00190
Class: Metabolism > Energy metabolism

[Modules complete in this genome]
  Cytochrome c oxidase, cbb3-type (M00156)
  NADH:quinone oxidoreductase, prokaryotes (M00144)
  Succinate dehydrogenase, prokaryotes (M00149)
  Cytochrome bc1 complex respiratory unit (M00151)
  Cytochrome c oxidase, prokaryotes (M00155)
  F-type ATPase, prokaryotes and chloroplasts (M00157)
